# Phenylalanine metabolism - Mangifera indica (mango)
KEGG pathway minc00360
Organism: Mangifera indica (mango) (Eukaryotes > Plants > Eudicots > Sumac family)
Derived from the reference map by orthology, which does not show that the pathway is active here.
Class: Metabolism > Amino acid metabolism

## Reactions
* 5-Carboxy-2-pentenoyl-CoA => (3S)-3-Hydroxyadipyl-CoA. 5-Carboxy-2-pentenoyl-CoA + H2O <=> (3S)-3-Hydroxyadipyl-CoA (R06942, EC 4.2.1.17). Catalysed by enoyl-CoA hydratase: 123221752.
* (3S)-3-Hydroxyadipyl-CoA => 3-Oxoadipyl-CoA. (3S)-3-Hydroxyadipyl-CoA + NAD+ <=> 3-Oxoadipyl-CoA + NADH + H+ (R06941, EC 1.1.1.157). Catalysed by 3-hydroxybutyryl-CoA dehydrogenase: 123201323, 123201373.
* Phenyllactate <=> Phenylpyruvate. Phenyllactate + NAD+ <=> Phenylpyruvate + NADH + H+ (R01370, EC 1.1.1.237). Catalysed by hydroxyphenylpyruvate reductase: 123219074.
* Phenylpyruvate <=> L-Phenylalanine. L-Phenylalanine + 2-Oxoglutarate <=> Phenylpyruvate + L-Glutamate (R00694, EC 2.6.1.1, 2.6.1.5, 2.6.1.9). Catalysed by aspartate aminotransferase, chloroplastic: 123194583; tyrosine aminotransferase: 123195565, 123195581, 123195582, 123195583, 123195584, 123200913, 123219249; histidinol-phosphate aminotransferase: 123209468, 123224678; aspartate aminotransferase, cytoplasmic: 123194656, 123194659, 123195032; aspartate aminotransferase, mitochondrial: 123195546, 123229740; bifunctional aspartate aminotransferase and glutamate/aspartate-prephenate aminotransferase: 123199312, 123229657.
* Phenylpyruvate => 2-Hydroxyphenylacetate. Phenylpyruvate + Oxygen <=> 2-Hydroxyphenylacetate + CO2 (R01372, EC 1.13.11.27). Catalysed by 4-hydroxyphenylpyruvate dioxygenase: 123222540.
* Phenylpyruvate <=> 2-Hydroxy-3-phenylpropenoate (R01378, EC 5.3.2.1). Catalysed by phenylpyruvate tautomerase: 123192725, 123194673, 123201978.
* 2-Phenylacetamide => Phenylacetic acid. 2-Phenylacetamide + H2O <=> Phenylacetic acid + Ammonia (R02540, EC 3.5.1.4). Catalysed by amidase: 123197499, 123197560, 123213266, 123213311, 123213312, 123213313, 123213314, 123213315, 123213520, 123214825, 123214935, 123221385.
* L-Phenylalanine => trans-Cinnamate. L-Phenylalanine <=> trans-Cinnamate + Ammonia (R00697, EC 4.3.1.24). Catalysed by phenylalanine ammonia-lyase: 123192215, 123193566, 123201898, 123206701, 123206728, 123209119, 123224083, 123224091, 123225153, 123228411.
* L-Phenylalanine => Phenethylamine. L-Phenylalanine <=> Phenethylamine + CO2 (R00699, EC 4.1.1.28). Catalysed by aromatic-L-amino-acid/L-tryptophan decarboxylase: 123196097, 123206290, 123206294, 123216013, 123218345, 123219511, 123219665, 123219667.
* Phenethylamine <=> Phenylacetaldehyde. Phenethylamine + Oxygen + H2O <=> Phenylacetaldehyde + Ammonia + Hydrogen peroxide (R02613, EC 1.4.3.21). Catalysed by primary-amine oxidase: 123210564, 123211544, 123211846, 123213509, 123216297.
* Phenyllactate <=> Phenylpyruvate. Phenyllactate + NADP+ <=> Phenylpyruvate + NADPH + H+ (R01371, EC 1.1.1.237). Catalysed by hydroxyphenylpyruvate reductase: 123219074.

## Compounds on the reference map, across all species
Pyruvate; Acetyl-CoA; Succinate; L-Phenylalanine; L-Tyrosine; Acetaldehyde; Succinyl-CoA; Fumarate; Phenylpyruvate; trans-Cinnamate; Benzoyl-CoA; Phenylacetyl-CoA; 2-Hydroxy-2,4-pentadienoate; Phenylacetaldehyde; 4-Hydroxyphenylacetate; 3-(2-Hydroxyphenyl)propanoate; trans-2-Hydroxycinnamate; alpha-Oxo-benzeneacetic acid; 3-Oxoadipyl-CoA; D-Phenylalanine; 2-Phenylacetamide; 2-Hydroxy-3-phenylpropenoate; N-Acetyl-L-phenylalanine; 4-Hydroxy-2-oxopentanoate; 3-(2,3-Dihydroxyphenyl)propanoate; Phenylacetylglutamine; 2-Hydroxy-6-oxonona-2,4-diene-1,9-dioate; Phenethylamine; 3-Hydroxyphenylacetate; Phenylacetylglycine; Phenyllactate; Phenylpropanoate; 2-Hydroxyphenylacetate; Phenylethyl alcohol; 2,6-Dihydroxyphenylacetate; Phenylacetic acid; 3-(3-Hydroxyphenyl)propanoic acid; cis-3-(Carboxy-ethyl)-3,5-cyclo-hexadiene-1,2-diol; trans-3-Hydroxycinnamate; cis-3-(3-Carboxyethenyl)-3,5-cyclohexadiene-1,2-diol; trans-2,3-Dihydroxycinnamate; 2-Hydroxy-6-ketononatrienedioate; 5-Carboxy-2-pentenoyl-CoA; (3S)-3-Hydroxyadipyl-CoA; Phenylglyoxylyl-CoA; 3-Oxo-5,6-dehydrosuberyl-CoA; 3-Oxo-5,6-dehydrosuberyl-CoA semialdehyde; 2-Oxepin-2(3H)-ylideneacetyl-CoA; 2-(1,2-Epoxy-1,2-dihydrophenyl)acetyl-CoA; Polyporic acid; Ascocorynin

## Related pathways
* Glycolysis / Gluconeogenesis; Citrate cycle (TCA cycle); Tyrosine metabolism; Phenylalanine, tyrosine and tryptophan biosynthesis; Tropane, piperidine and pyridine alkaloid biosynthesis
